# beta-Alanine metabolism - Vibrio tapetis subsp. tapetis
KEGG pathway vta00410
Organism: Vibrio tapetis subsp. tapetis (Prokaryotes > Bacteria > other Gammaproteobacteria > Vibrio)
The steps and any description are KEGG's general ones. This genome's genes are matched to them by orthology.
Class: Metabolism > Metabolism of other amino acids

## Reactions
  Propenoyl-CoA <=> 3-Hydroxypropionyl-CoA. 3-Hydroxypropionyl-CoA <=> Propenoyl-CoA + H2O (R03045, EC 4.2.1.17). Catalysed by 3-hydroxyacyl-CoA dehydrogenase / enoyl-CoA hydratase / 3-hydroxybutyryl-CoA epimerase: yfcX (A2181); 3-hydroxyacyl-CoA dehydrogenase / enoyl-CoA hydratase / 3-hydroxybutyryl-CoA epimerase / enoyl-CoA isomerase: fadB (A3245).
  beta-Alanine => Pantothenate. ATP + (R)-Pantoate + beta-Alanine <=> AMP + Diphosphate + Pantothenate (R02473, EC 6.3.2.1). Catalysed by pantoate--beta-alanine ligase: panC (A0267).
  L-Aspartate => beta-Alanine. L-Aspartate <=> beta-Alanine + CO2 (R00489, EC 4.1.1.15). Catalysed by glutamate decarboxylase: B0235.

## Compounds on the reference map, across all species
Acetyl-CoA; L-Aspartate; Malonyl-CoA; beta-Alanine; Propanoyl-CoA; Uracil; L-Histidine; 3-Oxopropanoate; Spermidine; 4-Aminobutanoate; Malonate; Carnosine; 5,6-Dihydrouracil; 4-Aminobutyraldehyde; Spermine; Propynoate; Pantothenate; Propenoyl-CoA; 1,3-Diaminopropane; 3-Hydroxypropanoate; N-Acetyl-beta-alanine; beta-Alanyl-N(pi)-methyl-L-histidine; beta-Alanyl-CoA; 3-Ureidopropionate; D-4'-Phosphopantothenate; Quinolinate; beta-Alanyl-L-arginine; beta-Alanyl-L-lysine; 3-Aminopropanal; 3-Hydroxypropionyl-CoA; beta-Nitropropanoate; 3-Aminopropiononitrile

## Related pathways
  Fatty acid biosynthesis; Pyrimidine metabolism; Alanine, aspartate and glutamate metabolism; Arginine and proline metabolism; Cyanoamino acid metabolism; Propanoate metabolism; Pantothenate and CoA biosynthesis
